Nucleotide Salvage Pathway in Halomonas jeotgali Hwa
Subsystem of EMBL GEMs Halomonas jeotgali Hwa, a genome-scale metabolic model of Halomonas jeotgali Hwa. It holds 72 reactions and 51 genes.
The model file names no subsystems; reactions are grouped by the subsystem or pathway that their identifiers have in BiGG, VMH, KEGG or MetaCyc, so a group may be only a fragment of its pathway.

1. Adenylate kinase (ADK1), EC 2.7.4.3
   AMP + ATP <=> 2 ADP  (cytosol)
   Genes: WP_017429653.1

2. Adentylate kinase (GTP) (ADK3), EC 2.7.4.4
   AMP + GTP <=> ADP + GDP  (cytosol)
   Genes: WP_017429653.1

3. Adenylate cyclase (ADNCYC), EC 4.6.1.1
   ATP => CAMP + Diphosphate  (cytosol)

4. 3',5'-cyclic-nucleotide phosphodiesterase (PDE1), EC 3.1.4.53
   CAMP + H2O => AMP + H+  (cytosol)
   Genes: WP_017429005.1 or WP_017430071.1

5. Adenosine kinase (ADNK1), EC 2.7.1.74
   Adenosine + ATP => ADP + AMP + H+  (cytosol)
   Genes: WP_017429653.1

6. Adenine phosphoribosyltransferase (ADPT), EC 2.4.2.8
   Adenine + 5-Phospho-alpha-D-ribose 1-diphosphate => AMP + Diphosphate  (cytosol)
   Genes: WP_017430478.1

7. Ap4A synthetase (AP4AS), EC 2.7.7
   2 ATP + H+ => P1,P4-Bis(5'-adenosyl) tetraphosphate + Diphosphate  (cytosol)
   Genes: WP_017431148.1

8. Ap4A hydrolase (AP4AH), EC 3.6.1.41
   P1,P4-Bis(5'-adenosyl) tetraphosphate + H2O => 2 ADP + 2 H+  (cytosol)
   Genes: WP_017430983.1

9. ATP amine hydrolysis (spontaneous) (ATPHs), EC 3.5.4.18
   ATP + H+ + H2O => ITP + Ammonium  (cytosol)
   Genes: none (spontaneous)

10. Adentylate kinase (ITP) (ADK4)
   AMP + ITP <=> ADP + IDP  (cytosol)
   Genes: WP_017429653.1

11. Nucleoside-triphosphatase (ITP) (NTP10), EC 3.6.1.5
   H2O + ITP => H+ + IDP + Phosphate  (cytosol)
   Genes: WP_017430691.1

12. Nucleoside triphosphate pyrophosphorylase (itp) (NTPP9), EC 3.6.1.8
   H2O + ITP => H+ + IMP + Diphosphate  (cytosol)
   Genes: WP_017429167.1

13. Cytosine deaminase (CSND), EC 3.5.4.1
   Cytosine + H+ + H2O => Ammonium + Uracil  (cytosol)
   Genes: WP_017429619.1

14. Uracil phosphoribosyltransferase (UPPRT), EC 2.4.2.9
   5-Phospho-alpha-D-ribose 1-diphosphate + Uracil => Diphosphate + UMP  (cytosol)
   Genes: WP_017430475.1

15. UMP kinase (UMPK), EC 2.7.4.4
   ATP + UMP <=> ADP + UDP  (cytosol)
   Genes: WP_017431118.1 or WP_026106168.1

16. Cytidylate kinase (CMP) (CYTK1), EC 2.7.4.25
   ATP + CMP <=> ADP + CDP  (cytosol)
   Genes: WP_026106168.1

17. Nucleoside-diphosphate kinase (ATP:CDP) (NDPK3), EC 2.7.4.6
   ATP + CDP <=> ADP + CTP  (cytosol)
   Genes: WP_017429653.1 or WP_017431020.1

18. Nucleoside-triphosphatase (CTP) (NTP5), EC 3.6.1.5
   CTP + H2O => CDP + H+ + Phosphate  (cytosol)
   Genes: WP_017430691.1

19. Ribonucleoside-diphosphate reductase (CDP) (RNDR3), EC 1.17.4.1
   CDP + Reduced thioredoxin => DCDP + H2O + Oxidized thioredoxin  (cytosol)
   Genes: WP_017429019.1 or WP_017429996.1 or (WP_017430566.1 and WP_017430567.1)

20. Cytidylate kinase (dCMP) (CYTK2), EC 2.7.4.25
   ATP + DCMP <=> ADP + DCDP  (cytosol)
   Genes: WP_026106168.1

21. Nucleoside-diphosphate kinase (ATP:dCDP) (NDPK7), EC 2.7.4.6
   ATP + DCDP <=> ADP + DCTP  (cytosol)
   Genes: WP_017429653.1 or WP_017431020.1

22. DCTP deaminase (DCTPD), EC 3.5.4.13
   DCTP + H+ + H2O => DUTP + Ammonium  (cytosol)
   Genes: WP_017430508.1

23. DUTP diphosphatase (DUTPDP), EC 3.6.1.23
   DUTP + H2O => DUMP + H+ + Diphosphate  (cytosol)
   Genes: WP_026106267.1

24. Thymidylate synthase (TMDS), EC 2.1.1.45
   DUMP + 5,10-Methylenetetrahydrofolate => 7,8-Dihydrofolate + DTMP  (cytosol)
   Genes: WP_017430858.1

25. DTMP kinase (DTMPK), EC 2.7.4.9
   ATP + DTMP <=> ADP + DTDP  (cytosol)
   Genes: WP_026106201.1

26. Nucleoside-diphosphate kinase (ATP:dTDP) (NDPK4), EC 2.7.4.6
   ATP + DTDP <=> ADP + DTTP  (cytosol)
   Genes: WP_017429653.1 or WP_017431020.1

27. Nucleoside triphosphate pyrophosphorylase (dttp) (NTPP7), EC 3.6.1.19
   DTTP + H2O => DTMP + H+ + Diphosphate  (cytosol)
   Genes: WP_017430539.1

28. Nucleoside-diphosphate kinase (ATP:dUDP) (NDPK6), EC 2.7.4.6
   ATP + DUDP <=> ADP + DUTP  (cytosol)
   Genes: WP_017429653.1 or WP_017431020.1

29. Nucleoside triphosphate pyrophosphorylase (dctp) (NTPP3), EC 3.6.1.65
   DCTP + H2O => DCMP + H+ + Diphosphate  (cytosol)
   Genes: WP_017430218.1 or WP_017430539.1 or WP_026106205.1

30. Ribonucleoside-diphosphate reductase (CDP) (glutaredoxin) (RNDR3b)
   CDP + Glutaredoxin (reduced) => DCDP + Glutaredoxin (oxidized) + H2O  (cytosol)
   Genes: (WP_017430017.1 and WP_017430566.1 and WP_017430567.1) or (WP_017430312.1 and WP_017430566.1 and WP_017430567.1)

31. Nucleoside triphosphate pyrophosphorylase (ctp) (NTPP4), EC 3.6.1.8
   CTP + H2O => CMP + H+ + Diphosphate  (cytosol)
   Genes: WP_017430218.1 or WP_017430539.1 or WP_026106205.1

32. Ribonucleoside triphosphate reductase  CTP (RNTR3), EC 1.17.4.2
   CTP + Reduced thioredoxin => DCTP + H2O + Oxidized thioredoxin  (cytosol)
   Genes: WP_017428930.1 or WP_017429853.1

33. Diguanylate cyclase (DGUNC)
   2 GTP => 2 Diphosphate + Cyclic diguanosine monophosphate  (cytosol)
   Genes: WP_017428934.1 or WP_017428971.1 or WP_017428982.1 or WP_017429534.1 or WP_017429634.1 or WP_017429739.1 or WP_017430431.1 or WP_017430610.1 or WP_017430611.1 or WP_017431002.1 or WP_051038370.1

34. GTP amine hydrolysis (spontaneous) (GTPHs)
   GTP + H+ + H2O => Ammonium + XTP  (cytosol)
   Genes: none (spontaneous)

35. Nucleoside triphosphate pyrophosphorylase (xtp) (NTPP11), EC 3.6.1.66
   H2O + XTP => H+ + Diphosphate + Xanthosine 5'-phosphate  (cytosol)
   Genes: WP_017429167.1

36. Linear diguanylate phosphodiesterase (LDGUNPD)
   H2O + 5-Phosphoguanylyl(3->5)guanosine => 2 GMP + H+  (cytosol)

37. Guanylate kinase (GMP:ATP) (GK1), EC 2.7.4.8
   ATP + GMP <=> ADP + GDP  (cytosol)
   Genes: WP_017429157.1 or WP_017429197.1

38. Nucleoside-diphosphate kinase (ATP:GDP) (NDPK1), EC 2.7.4.6
   ATP + GDP <=> ADP + GTP  (cytosol)
   Genes: WP_017429653.1 or WP_017431020.1

39. Nucleoside-diphosphate kinase (ATP:UDP) (NDPK2), EC 2.7.4.6
   ATP + UDP <=> ADP + UTP  (cytosol)
   Genes: WP_017429653.1 or WP_017431020.1

40. Nucleoside triphosphate pyrophosphorylase (utp) (NTPP8), EC 3.6.1.8
   H2O + UTP => H+ + Diphosphate + UMP  (cytosol)
   Genes: WP_017430539.1

41. Ribonucleoside triphosphate reductase  UTP (RNTR4), EC 1.17.4.2
   Reduced thioredoxin + UTP => DUTP + H2O + Oxidized thioredoxin  (cytosol)
   Genes: WP_017428930.1 or WP_017429853.1

42. Nicotinate-nucleotide adenylyltransferase (NNATr), EC 2.7.7.18
   ATP + H+ + Nicotinate D-ribonucleotide <=> Deamino-NAD+ + Diphosphate  (cytosol)
   Genes: WP_017430148.1 or WP_017430333.1

43. Nucleoside-triphosphatase (GTP) (NTP3), EC 3.6.5.6
   GTP + H2O => GDP + H+ + Phosphate  (cytosol)
   Genes: WP_017430691.1

44. Nucleoside triphosphate pyrophosphorylase (gtp) (NTPP2), EC 3.6.1.8
   GTP + H2O => GMP + H+ + Diphosphate  (cytosol)
   Genes: WP_017430539.1 or WP_026106205.1

45. Nucleoside triphosphate pyrophosphorylase (atp) (NTPP6), EC 3.6.1.8
   ATP + H2O => AMP + H+ + Diphosphate  (cytosol)
   Genes: WP_017430539.1

46. Nucleoside triphosphate tripolyhydrolase (NTPTP2)
   GTP + H2O => Guanosine + Inorganic triphosphate  (cytosol)

47. Purine-nucleoside phosphorylase (Guanosine) (PUNP3), EC 2.4.2.15
   Guanosine + Phosphate <=> Guanine + Alpha-D-Ribose 1-phosphate  (cytosol)

48. Guanine deaminase (GUAD), EC 3.5.4.3
   Guanine + H+ + H2O => Ammonium + Xanthine  (cytosol)
   Genes: WP_017429274.1 or WP_017429816.1

49. Xanthine dehydrogenase (XAND), EC 1.17.1.4
   H2O + Nicotinamide adenine dinucleotide + Xanthine => H+ + Nicotinamide adenine dinucleotide - reduced + Urate  (cytosol)
   Genes: WP_017429276.1 and WP_017429277.1

50. Xanthine phosphoribosyltransferase (XPPT), EC 2.4.2.8
   5-Phospho-alpha-D-ribose 1-diphosphate + Xanthine => Diphosphate + Xanthosine 5'-phosphate  (cytosol)
   Genes: WP_017430477.1

51. Guanine phosphoribosyltransferase (GUAPRT), EC 2.4.2.8
   Guanine + 5-Phospho-alpha-D-ribose 1-diphosphate => GMP + Diphosphate  (cytosol)
   Genes: WP_017430463.1 or WP_017430477.1 or WP_017430478.1

52. Ribonucleoside-diphosphate reductase (ADP) (RNDR1), EC 1.17.4.1
   ADP + Reduced thioredoxin => DADP + H2O + Oxidized thioredoxin  (cytosol)
   Genes: WP_017429019.1 or WP_017429996.1

53. Deoxyadenylate kinase (DADK), EC 2.7.4.3
   ATP + DAMP <=> ADP + DADP  (cytosol)
   Genes: WP_017429653.1 or WP_017430982.1

54. Nucleoside-diphosphate kinase (ATP:dADP) (NDPK8), EC 2.7.4.6
   ATP + DADP <=> ADP + DATP  (cytosol)
   Genes: WP_017429653.1 or WP_017431020.1

55. DATP amine hydrolysis (spontaneous) (DATPHs)
   DATP + H+ + H2O => DITP + Ammonium  (cytosol)
   Genes: none (spontaneous)

56. Nucleoside triphosphate pyrophosphorylase (ditp) (NTPP10), EC 3.6.1.66
   DITP + H2O => DIMP + H+ + Diphosphate  (cytosol)
   Genes: WP_017429167.1

57. 5'-nucleotidase (dIMP) (NTD12)
   DIMP + H2O => Deoxyinosine + Phosphate  (cytosol)

58. Purine-nucleoside phosphorylase (Deoxyinosine) (PUNP6), EC 2.4.2.4
   Deoxyinosine + Phosphate <=> 2-Deoxy-D-ribose 1-phosphate + Hypoxanthine  (cytosol)

59. Hypoxanthine dehydrogenase (HXAND), EC 1.17.1.4
   H2O + Hypoxanthine + Nicotinamide adenine dinucleotide => H+ + Nicotinamide adenine dinucleotide - reduced + Xanthine  (cytosol)
   Genes: WP_017429276.1 and WP_017429277.1

60. Hypoxanthine phosphoribosyltransferase (Hypoxanthine) (HXPRT), EC 2.4.2.8
   Hypoxanthine + 5-Phospho-alpha-D-ribose 1-diphosphate => IMP + Diphosphate  (cytosol)
   Genes: WP_017430463.1 or WP_017430477.1

61. Nucleoside triphosphate pyrophosphorylase (datp) (NTPP5), EC 3.6.1.19
   DATP + H2O => DAMP + H+ + Diphosphate  (cytosol)
   Genes: WP_017430539.1

62. Ribonucleoside-diphosphate reductase (ADP) (glutaredoxin) (RNDR1b)
   ADP + Glutaredoxin (reduced) => DADP + Glutaredoxin (oxidized) + H2O  (cytosol)
   Genes: (WP_017430017.1 and WP_017430566.1 and WP_017430567.1) or (WP_017430312.1 and WP_017430566.1 and WP_017430567.1)

63. Ribonucleoside-diphosphate reductase (GDP) (RNDR2), EC 1.17.4.1
   GDP + Reduced thioredoxin => DGDP + H2O + Oxidized thioredoxin  (cytosol)
   Genes: WP_017429019.1 or WP_017429996.1 or (WP_017430566.1 and WP_017430567.1)

64. Deoxyguanylate kinase (dGMP:ATP) (DGK1), EC 2.7.4.8
   ATP + DGMP <=> ADP + DGDP  (cytosol)
   Genes: WP_017429157.1 or WP_017429197.1

65. Nucleoside-diphosphate kinase (ATP:dGDP) (NDPK5), EC 2.7.4.6
   ATP + DGDP <=> ADP + DGTP  (cytosol)
   Genes: WP_017429653.1 or WP_017431020.1

66. Nucleoside triphosphate pyrophosphorylase (dgtp) (NTPP1), EC 3.6.1.19
   DGTP + H2O => DGMP + H+ + Diphosphate  (cytosol)
   Genes: WP_017430539.1 or WP_026106205.1

67. Nucleoside triphosphate tripolyhydrolase (NTPTP1), EC 3.1.5.1
   DGTP + H2O => Deoxyguanosine + Inorganic triphosphate  (cytosol)
   Genes: WP_026106297.1

68. Ribonucleoside-diphosphate reductase (GDP) (glutaredoxin) (RNDR2b)
   GDP + Glutaredoxin (reduced) => DGDP + Glutaredoxin (oxidized) + H2O  (cytosol)
   Genes: (WP_017430017.1 and WP_017430566.1 and WP_017430567.1) or (WP_017430312.1 and WP_017430566.1 and WP_017430567.1)

69. Ribonucleoside-diphosphate reductase (UDP) (RNDR4), EC 1.17.4.1
   Reduced thioredoxin + UDP => DUDP + H2O + Oxidized thioredoxin  (cytosol)
   Genes: WP_017429019.1 or WP_017429996.1

70. Ribonucleoside-diphosphate reductase (UDP) (glutaredoxin) (RNDR4b)
   Glutaredoxin (reduced) + UDP => DUDP + Glutaredoxin (oxidized) + H2O  (cytosol)
   Genes: (WP_017430017.1 and WP_017430566.1 and WP_017430567.1) or (WP_017430312.1 and WP_017430566.1 and WP_017430567.1)

71. Ribonucleoside triphosphate reductase  ATP (RNTR1), EC 1.17.4.2
   ATP + Reduced thioredoxin => DATP + H2O + Oxidized thioredoxin  (cytosol)
   Genes: WP_017428930.1 or WP_017429853.1

72. Ribonucleoside triphosphate reductase  GTP (RNTR2), EC 1.17.4.2
   GTP + Reduced thioredoxin => DGTP + H2O + Oxidized thioredoxin  (cytosol)
   Genes: WP_017428930.1 or WP_017429853.1